Organism: Caldithrix abyssi DSM 13497 LF13, genome GCF_001886815.1 (Other_Bacteria); 7 of 9 orthologous groups of one pathway present.

- NadB, Aspartate oxidase (COG0029; EC 1.4.3.16): Cabys_RS11325 (WP_006930590.1, 522 aa)
- NadA, Quinolinate synthase (COG0379; EC 2.5.1.72): Cabys_RS11330 (WP_006930591.1, 347 aa)
- NadC, Nicotinate-nucleotide pyrophosphorylase (COG0157; EC 2.4.2.19): Cabys_RS11335 (WP_218921385.1, 279 aa)
- PncB, Nicotinate phosphoribosyltransferase (COG1488; EC 6.3.4.21): Cabys_RS04630 (WP_006928994.1, 469 aa)
- NadD, Nicotinate mononucleotide adenylyltransferase (COG1057; EC 2.7.7.18): Cabys_RS13190 (WP_006926574.1, 214 aa)
- NadE, NAD+ synthase (COG0171; EC 6.3.1.5): Cabys_RS09435 (WP_006930104.1, 320 aa), Cabys_RS18400 (WP_006927858.1, 275 aa)
- PncC, Nicotinamide mononucleotide deamidase (COG1546; EC 3.5.1.42): Cabys_RS18345 (WP_006927869.1, 415 aa)
Not found in this genome: NadR (COG1056), NadR3 (COG3172)

Pathway or system: NAD biosynthesis.
